D-alanine biosynthesis in Rubneribacter badeniensis

Class: Amino-acid biosynthesis. Proteins placed by automatic annotation (unreviewed entries).

Sub-pathway: D-alanine from L-alanine
Step 1 of 1: alanine racemase (EC 5.1.1.1). Genes: alr (C2L80_11385, A0A2K2U2J4)
  L-alanine = D-alanine [RHEA:20249]
